Organism: Musa acuminata
Source: MapMan bin assignment (PLAZA 5.0)

Genes assigned to this bin (1):
- Ma03_g28750

MapMan bin: Protein biosynthesis > organelle machinery > mitochondrial ribosome > small ribosomal subunit proteome > component mtRPS5
Identifier: 17.7.1.2.4
Parent bin: Protein biosynthesis > organelle machinery > mitochondrial ribosome > small ribosomal subunit proteome
